Organism: Pandoraea horticolens. Proteins placed by automatic annotation (unreviewed entries).

Sub-pathway: prephenate from chorismate
Step 1 of 1: chorismate mutase (EC 5.4.99.5); prephenate dehydratase (EC 4.2.1.51). Genes: pheA (PHO31112_05064, A0A5E4Z4P3)
  chorismate = prephenate [RHEA:13897]
  prephenate + H(+) = 3-phenylpyruvate + CO2 + H2O [RHEA:21648]

Not placed at a step:
Other members. Genes: PHO31112_02833 (A0A5E4VRY9)

Pathway: prephenate biosynthesis (metabolic intermediate biosynthesis) in Pandoraea horticolens.
